Carbohydrate-active enzymes of one genome, by CAZy family (locus or protein name [GenBank protein]).
Glycoside Hydrolases (GH) in 846 proteins; GlycosylTransferases (GT) in 960 proteins; Polysaccharide Lyases (PL) in 66 proteins; Carbohydrate Esterases (CE) in 190 proteins; Auxiliary Activitys (AA) in 130 proteins; Carbohydrate-Binding Modules (CBM) in 258 proteins

GH33+GH33
  DRASAL3EN2_LOCUS3019 [CAN8268161.1]
GH35
  DRASAL3EN2_LOCUS9192 [CAN8292177.1]
  DRASAL3EN1_LOCUS12645 [CAN8323292.1]
  DRASAL3EN2_LOCUS24949 [CAN8350649.1]
  DRASAL3EN1_LOCUS19168 [CAN8344975.1]
  DRASAL3EN1_LOCUS12845 [CAN8323861.1]
  DRASAL3EN1_LOCUS12850 [CAN8323876.1]
  DRASAL3EN1_LOCUS1000 [CAN8277999.1]
  DRASAL3EN1_LOCUS21790 [CAN8351779.1]
  DRASAL3EN1_LOCUS20543 [CAN8349433.1]
  DRASAL3EN2_LOCUS2052 (fragment) [CAN8265317.1]
  DRASAL3EN1_LOCUS18803 [CAN8343899.1]
  DRASAL3EN2_LOCUS21522 [CAN8340463.1]
  DRASAL3EN2_LOCUS23002 (fragment) [CAN8344902.1]
  DRASAL3EN1_LOCUS2122 [CAN8282037.1]
  DRASAL3EN1_LOCUS25069 [CAN8355058.1]
  DRASAL3EN1_LOCUS389 [CAN8275559.1]
  DRASAL3EN2_LOCUS12736 [CAN8307211.1]
  DRASAL3EN2_LOCUS20293 [CAN8337110.1]
  DRASAL3EN1_LOCUS21428 [CAN8351280.1]
  DRASAL3EN2_LOCUS24948 [CAN8350647.1]
  DRASAL3EN1_LOCUS17670 (fragment) [CAN8340503.1]
  DRASAL3EN2_LOCUS20487 [CAN8337498.1]
  DRASAL3EN2_LOCUS295 [CAN8261365.1]
  DRASAL3EN2_LOCUS21167 [CAN8339400.1]
  DRASAL3EN1_LOCUS11184 [CAN8318355.1]
  DRASAL3EN2_LOCUS889 [CAN8262553.1]
  DRASAL3EN2_LOCUS12732 [CAN8307195.1]
  DRASAL3EN2_LOCUS14370 [CAN8314040.1]
  DRASAL3EN2_LOCUS3314 [CAN8268743.1]
  DRASAL3EN2_LOCUS18947 [CAN8331856.1]
  DRASAL3EN1_LOCUS13614 [CAN8328254.1]
  DRASAL3EN2_LOCUS18591 [CAN8330786.1]
  DRASAL3EN2_LOCUS17461 [CAN8326910.1]
  DRASAL3EN2_LOCUS2015 [CAN8265206.1]
  DRASAL3EN1_LOCUS14597 (fragment) [CAN8331350.1]
  DRASAL3EN2_LOCUS21169 [CAN8339406.1]
  DRASAL3EN1_LOCUS9284 [CAN8310214.1]
  DRASAL3EN2_LOCUS12532 [CAN8306394.1]
  DRASAL3EN2_LOCUS13460 [CAN8311372.1]
  DRASAL3EN1_LOCUS3467 [CAN8285904.1]
  DRASAL3EN1_LOCUS14596 [CAN8331347.1]
  DRASAL3EN2_LOCUS9247 [CAN8292396.1]
  DRASAL3EN1_LOCUS394 [CAN8275579.1]
  DRASAL3EN1_LOCUS20757 [CAN8349938.1]
  DRASAL3EN2_LOCUS11083 [CAN8301048.1]
  DRASAL3EN2_LOCUS291 [CAN8261357.1]
  DRASAL3EN2_LOCUS14369 [CAN8314036.1]
  DRASAL3EN2_LOCUS22775 (fragment) [CAN8344221.1]
  DRASAL3EN1_LOCUS9338 [CAN8310322.1]
GH36
  DRASAL3EN2_LOCUS9474 [CAN8293301.1]
  DRASAL3EN2_LOCUS6795 [CAN8282756.1]
  DRASAL3EN2_LOCUS23785 (fragment) [CAN8348220.1]
  DRASAL3EN1_LOCUS21964 [CAN8351953.1]
  DRASAL3EN2_LOCUS23784 [CAN8348218.1]
  DRASAL3EN2_LOCUS21726 [CAN8341075.1]
  DRASAL3EN1_LOCUS4087 [CAN8290385.1]
  DRASAL3EN1_LOCUS6919 [CAN8300263.1]
  DRASAL3EN1_LOCUS12894 [CAN8324008.1]
  DRASAL3EN1_LOCUS6861 [CAN8300030.1]
  DRASAL3EN1_LOCUS14632 [CAN8331455.1]
  DRASAL3EN1_LOCUS7059 [CAN8302722.1]
  DRASAL3EN1_LOCUS10756 [CAN8316641.1]
  DRASAL3EN2_LOCUS2878 [CAN8267784.1]
  DRASAL3EN2_LOCUS2548 [CAN8266804.1]
  DRASAL3EN1_LOCUS9551 [CAN8310748.1]
  DRASAL3EN2_LOCUS3942 [CAN8272544.1]
  DRASAL3EN1_LOCUS4118 [CAN8290509.1]
  DRASAL3EN1_LOCUS2674 [CAN8283446.1]
  DRASAL3EN2_LOCUS6953 [CAN8285378.1]
  DRASAL3EN2_LOCUS4680 [CAN8274992.1]
  DRASAL3EN2_LOCUS3970 [CAN8272628.1]
  DRASAL3EN1_LOCUS24006 [CAN8353995.1]
  DRASAL3EN1_LOCUS3005 [CAN8284295.1]
  DRASAL3EN1_LOCUS4830 [CAN8293351.1]
  DRASAL3EN2_LOCUS14406 [CAN8314184.1]
  DRASAL3EN2_LOCUS12782 [CAN8307395.1]
  DRASAL3EN2_LOCUS10667 [CAN8299555.1]
  DRASAL3EN2_LOCUS6729 [CAN8282558.1]
GH37
  DRASAL3EN1_LOCUS17350 [CAN8339543.1]
  DRASAL3EN2_LOCUS17139 [CAN8326017.1]
GH38
  DRASAL3EN1_LOCUS24116 [CAN8354105.1]
  DRASAL3EN2_LOCUS23886 [CAN8348422.1]
  DRASAL3EN1_LOCUS2068 [CAN8281874.1]
  DRASAL3EN2_LOCUS5073 [CAN8276573.1]
  DRASAL3EN1_LOCUS5213 [CAN8294883.1]
  DRASAL3EN1_LOCUS21361 [CAN8351146.1]
  DRASAL3EN2_LOCUS1961 [CAN8265044.1]
  DRASAL3EN1_LOCUS5221 [CAN8294915.1]
  DRASAL3EN2_LOCUS5069 [CAN8276557.1]
GH43
  DRASAL3EN2_LOCUS9480 [CAN8293325.1]
  DRASAL3EN1_LOCUS9555 [CAN8310756.1]
GH43+GT64
  DRASAL3EN1_LOCUS15835 (fragment) [CAN8335064.1]
GH47
  DRASAL3EN2_LOCUS10419 [CAN8298561.1]
  DRASAL3EN1_LOCUS2731 [CAN8283560.1]
  DRASAL3EN2_LOCUS19940 [CAN8334832.1]
  DRASAL3EN1_LOCUS20172 [CAN8347077.1]
  DRASAL3EN1_LOCUS3492 [CAN8286002.1]
  DRASAL3EN2_LOCUS2604 (fragment) [CAN8266970.1]
  DRASAL3EN1_LOCUS10508 [CAN8315650.1]
  DRASAL3EN2_LOCUS3339 [CAN8268794.1]
  DRASAL3EN2_LOCUS15043 [CAN8316732.1]
  DRASAL3EN2_LOCUS7446 (fragment) [CAN8287247.1]
  DRASAL3EN1_LOCUS15272 (fragment) [CAN8333373.1]
GH51
  DRASAL3EN2_LOCUS4844 (fragment) [CAN8275654.1]
  DRASAL3EN2_LOCUS4847 [CAN8275666.1]
  DRASAL3EN1_LOCUS4988 [CAN8293983.1]
  DRASAL3EN1_LOCUS4998 [CAN8294023.1]
  DRASAL3EN2_LOCUS4845 [CAN8275658.1]
  DRASAL3EN2_LOCUS4846 [CAN8275662.1]
  DRASAL3EN2_LOCUS4843 (fragment) [CAN8275649.1]
GH63
  DRASAL3EN2_LOCUS17403 [CAN8326723.1]
  DRASAL3EN1_LOCUS17615 [CAN8340337.1]
GH77
  DRASAL3EN2_LOCUS21267 [CAN8339700.1]
  DRASAL3EN1_LOCUS21529 [CAN8351482.1]
GH79
  DRASAL3EN2_LOCUS2712 [CAN8267288.1]
  DRASAL3EN1_LOCUS23540 [CAN8353529.1]
  DRASAL3EN1_LOCUS3041 [CAN8284403.1]
  DRASAL3EN2_LOCUS11407 [CAN8302020.1]
  DRASAL3EN2_LOCUS23322 [CAN8345554.1]
  DRASAL3EN1_LOCUS11501 [CAN8319622.1]
  DRASAL3EN1_LOCUS2837 [CAN8283790.1]
  DRASAL3EN2_LOCUS2912 [CAN8267886.1]
GH81
  DRASAL3EN2_LOCUS23710 (fragment) [CAN8346382.1]
  DRASAL3EN1_LOCUS24350 (fragment) [CAN8354339.1]
  DRASAL3EN1_LOCUS24353 [CAN8354342.1]
  DRASAL3EN1_LOCUS6718 [CAN8299454.1]
  DRASAL3EN2_LOCUS6587 [CAN8282132.1]
  DRASAL3EN1_LOCUS24354 [CAN8354343.1]
  DRASAL3EN1_LOCUS24351 [CAN8354340.1]
  DRASAL3EN2_LOCUS24107 [CAN8348864.1]
  DRASAL3EN2_LOCUS24104 [CAN8348858.1]
  DRASAL3EN2_LOCUS24106 [CAN8348862.1]
GH85
  DRASAL3EN1_LOCUS22439 [CAN8352428.1]
  DRASAL3EN2_LOCUS22192 [CAN8342475.1]
GH89
  DRASAL3EN2_LOCUS21774 [CAN8341219.1]
  DRASAL3EN1_LOCUS23669 [CAN8353658.1]
  DRASAL3EN1_LOCUS22011 [CAN8352000.1]
  DRASAL3EN2_LOCUS23442 [CAN8345794.1]
GH95+GH95
  DRASAL3EN1_LOCUS16385 [CAN8336374.1]
  DRASAL3EN2_LOCUS16187 [CAN8321304.1]
GH100
  DRASAL3EN2_LOCUS20306 [CAN8337136.1]
  DRASAL3EN2_LOCUS3161 [CAN8268440.1]
  DRASAL3EN2_LOCUS15330 [CAN8317878.1]
  DRASAL3EN2_LOCUS16846 [CAN8325428.1]
  DRASAL3EN1_LOCUS17047 [CAN8338637.1]
  DRASAL3EN1_LOCUS20554 [CAN8349466.1]
  DRASAL3EN1_LOCUS3313 [CAN8285285.1]
  DRASAL3EN1_LOCUS15994 [CAN8335542.1]
  DRASAL3EN2_LOCUS3878 [CAN8272352.1]
  DRASAL3EN1_LOCUS4027 [CAN8290145.1]
  DRASAL3EN1_LOCUS15557 [CAN8334230.1]
  DRASAL3EN2_LOCUS15772 [CAN8319645.1]
GH116
  DRASAL3EN2_LOCUS14935 (fragment) [CAN8316300.1]
  DRASAL3EN1_LOCUS15170 [CAN8333067.1]
  DRASAL3EN2_LOCUS3580 [CAN8269278.1]
  DRASAL3EN1_LOCUS20521 [CAN8349367.1]
GH123
  DRASAL3EN1_LOCUS20794 [CAN8350012.1]
  DRASAL3EN2_LOCUS20525 [CAN8337574.1]
GH146
  DRASAL3EN2_LOCUS18743 [CAN8331244.1]
  DRASAL3EN2_LOCUS18744 [CAN8331247.1]
  DRASAL3EN1_LOCUS18948 [CAN8344333.1]
  DRASAL3EN1_LOCUS18947 [CAN8344330.1]
  DRASAL3EN2_LOCUS18742 [CAN8331241.1]
GH152
  DRASAL3EN2_LOCUS20436 [CAN8337396.1]
  DRASAL3EN1_LOCUS18882 [CAN8344135.1]
  DRASAL3EN2_LOCUS7792 [CAN8287939.1]
  DRASAL3EN2_LOCUS7265 [CAN8286628.1]
  DRASAL3EN2_LOCUS23917 [CAN8348484.1]
  DRASAL3EN1_LOCUS24136 [CAN8354125.1]
  DRASAL3EN1_LOCUS7615 [CAN8304949.1]
  DRASAL3EN1_LOCUS17236 [CAN8339201.1]
  DRASAL3EN1_LOCUS4409 [CAN8291667.1]
  DRASAL3EN2_LOCUS13499 [CAN8311489.1]
  DRASAL3EN1_LOCUS11965 [CAN8321477.1]
  DRASAL3EN2_LOCUS18674 [CAN8331037.1]
  DRASAL3EN1_LOCUS9295 [CAN8310236.1]
  DRASAL3EN1_LOCUS9734 [CAN8311290.1]
  DRASAL3EN2_LOCUS758 [CAN8262291.1]
  DRASAL3EN2_LOCUS25229 [CAN8351209.1]
  DRASAL3EN2_LOCUS5929 [CAN8279991.1]
  DRASAL3EN1_LOCUS9735 [CAN8311293.1]
  DRASAL3EN1_LOCUS8175 [CAN8307193.1]
  DRASAL3EN2_LOCUS14817 [CAN8315831.1]
  DRASAL3EN2_LOCUS23918 [CAN8348486.1]
  DRASAL3EN2_LOCUS4257 [CAN8273488.1]
  DRASAL3EN1_LOCUS13555 [CAN8328016.1]
  DRASAL3EN1_LOCUS20147 [CAN8347027.1]
  DRASAL3EN2_LOCUS13406 [CAN8311210.1]
  DRASAL3EN2_LOCUS7471 [CAN8287297.1]
  DRASAL3EN1_LOCUS2073 [CAN8281889.1]
  DRASAL3EN1_LOCUS6069 [CAN8297093.1]
  DRASAL3EN1_LOCUS866 [CAN8277463.1]
  DRASAL3EN1_LOCUS2072 [CAN8281886.1]
  DRASAL3EN1_LOCUS7933 [CAN8306226.1]
  DRASAL3EN2_LOCUS1966 [CAN8265059.1]
  DRASAL3EN1_LOCUS25342 [CAN8355331.1]
  DRASAL3EN2_LOCUS17012 [CAN8325763.1]
  DRASAL3EN2_LOCUS8097 [CAN8288549.1]
  DRASAL3EN1_LOCUS17219 [CAN8339149.1]
  DRASAL3EN1_LOCUS13660 [CAN8328436.1]
  DRASAL3EN1_LOCUS7378 [CAN8303999.1]
  DRASAL3EN1_LOCUS20703 [CAN8349830.1]
  DRASAL3EN1_LOCUS20802 [CAN8350028.1]
  DRASAL3EN2_LOCUS11856 [CAN8303693.1]
  DRASAL3EN1_LOCUS15051 [CAN8332711.1]
  DRASAL3EN1_LOCUS17462 [CAN8339879.1]
  DRASAL3EN2_LOCUS20533 [CAN8337590.1]
  DRASAL3EN1_LOCUS9293 [CAN8310232.1]
  DRASAL3EN2_LOCUS17252 [CAN8326270.1]
GH152+GH152
  DRASAL3EN1_LOCUS19186 [CAN8345011.1]
  DRASAL3EN2_LOCUS9656 [CAN8294030.1]
  DRASAL3EN2_LOCUS18962 [CAN8331900.1]
  DRASAL3EN1_LOCUS17218 [CAN8339146.1]
  DRASAL3EN2_LOCUS17011 [CAN8325761.1]
  DRASAL3EN2_LOCUS9201 [CAN8292213.1]
GH188
  DRASAL3EN2_LOCUS2373 [CAN8266280.1]
  DRASAL3EN1_LOCUS2488 [CAN8283074.1]
GHnc
  DRASAL3EN2_LOCUS9086 [CAN8291749.1]
  DRASAL3EN2_LOCUS11809 [CAN8303504.1]
  DRASAL3EN1_LOCUS9172 [CAN8309937.1]
  DRASAL3EN1_LOCUS11917 [CAN8321285.1]
GHnc+CBM43
  DRASAL3EN1_LOCUS9543 (fragment) [CAN8310732.1]
  DRASAL3EN2_LOCUS9466 (fragment) [CAN8293269.1]
GT1
  DRASAL3EN2_LOCUS6116 [CAN8280720.1]
  DRASAL3EN1_LOCUS9044 (fragment) [CAN8309671.1]
  DRASAL3EN1_LOCUS6987 (fragment) [CAN8302432.1]
  DRASAL3EN1_LOCUS8031 (fragment) [CAN8306620.1]
  DRASAL3EN1_LOCUS8088 (fragment) [CAN8306847.1]
  DRASAL3EN2_LOCUS6434 [CAN8281674.1]
  DRASAL3EN1_LOCUS6710 [CAN8299422.1]
  DRASAL3EN1_LOCUS24900 [CAN8354889.1]
  DRASAL3EN2_LOCUS8962 (fragment) [CAN8291251.1]
  DRASAL3EN1_LOCUS6988 (fragment) [CAN8302436.1]
  DRASAL3EN2_LOCUS24701 [CAN8350153.1]
  DRASAL3EN2_LOCUS5611 [CAN8278721.1]
  DRASAL3EN2_LOCUS24700 [CAN8350151.1]
  DRASAL3EN1_LOCUS8086 [CAN8306839.1]
  DRASAL3EN1_LOCUS8030 [CAN8306616.1]
  DRASAL3EN1_LOCUS22740 [CAN8352729.1]
  DRASAL3EN2_LOCUS1685 [CAN8264215.1]
  DRASAL3EN1_LOCUS22048 [CAN8352037.1]
  DRASAL3EN2_LOCUS37 (fragment) [CAN8260849.1]
  DRASAL3EN1_LOCUS24236 [CAN8354225.1]
  DRASAL3EN2_LOCUS17988 [CAN8328975.1]
  DRASAL3EN2_LOCUS17593 [CAN8327439.1]
  DRASAL3EN1_LOCUS13532 [CAN8327924.1]
  DRASAL3EN1_LOCUS11785 [CAN8320760.1]
  DRASAL3EN1_LOCUS1818 [CAN8281123.1]
  DRASAL3EN2_LOCUS11704 [CAN8303082.1]
  DRASAL3EN2_LOCUS6438 [CAN8281686.1]
  DRASAL3EN1_LOCUS7868 [CAN8305963.1]
  DRASAL3EN1_LOCUS24235 [CAN8354224.1]
  DRASAL3EN2_LOCUS4254 (fragment) [CAN8273479.1]
  DRASAL3EN2_LOCUS5597 [CAN8278666.1]
  DRASAL3EN1_LOCUS6982 (fragment) [CAN8302412.1]
  DRASAL3EN1_LOCUS15053 [CAN8332717.1]
  DRASAL3EN1_LOCUS15219 [CAN8333214.1]
  DRASAL3EN1_LOCUS12288 [CAN8322578.1]
  DRASAL3EN1_LOCUS24901 (fragment) [CAN8354890.1]
  DRASAL3EN1_LOCUS2329 [CAN8282658.1]
  DRASAL3EN2_LOCUS7682 [CAN8287719.1]
  DRASAL3EN2_LOCUS5762 [CAN8279323.1]
  DRASAL3EN1_LOCUS12775 [CAN8323643.1]
  DRASAL3EN1_LOCUS22236 [CAN8352225.1]
  DRASAL3EN2_LOCUS18722 [CAN8331181.1]
  DRASAL3EN1_LOCUS24837 [CAN8354826.1]
  DRASAL3EN1_LOCUS5780 (fragment) [CAN8296406.1]
  DRASAL3EN1_LOCUS1426 [CAN8279704.1]
  DRASAL3EN2_LOCUS6115 [CAN8280717.1]
  DRASAL3EN2_LOCUS12666 [CAN8306930.1]
  DRASAL3EN2_LOCUS6880 [CAN8285086.1]
  DRASAL3EN2_LOCUS12182 [CAN8304996.1]
  DRASAL3EN2_LOCUS3373 [CAN8268862.1]
  DRASAL3EN1_LOCUS24225 [CAN8354214.1]
  DRASAL3EN2_LOCUS24016 [CAN8348682.1]
  DRASAL3EN2_LOCUS607 [CAN8261989.1]
  DRASAL3EN2_LOCUS5591 [CAN8278641.1]
  DRASAL3EN2_LOCUS19403 [CAN8333224.1]
  DRASAL3EN2_LOCUS24011 [CAN8348672.1]
  DRASAL3EN2_LOCUS3658 (fragment) [CAN8271690.1]
  DRASAL3EN1_LOCUS2021 [CAN8281733.1]
  DRASAL3EN2_LOCUS18249 (fragment) [CAN8329758.1]
  DRASAL3EN1_LOCUS3526 [CAN8286138.1]
  DRASAL3EN2_LOCUS3450 (fragment) [CAN8269018.1]
  DRASAL3EN1_LOCUS19896 [CAN8346525.1]
  DRASAL3EN1_LOCUS6104 [CAN8297198.1]
  DRASAL3EN2_LOCUS18017 [CAN8329062.1]
  DRASAL3EN1_LOCUS5781 [CAN8296408.1]
  DRASAL3EN2_LOCUS24774 (fragment) [CAN8350299.1]
  DRASAL3EN1_LOCUS22049 [CAN8352038.1]
  DRASAL3EN2_LOCUS21809 [CAN8341324.1]
  DRASAL3EN2_LOCUS21808 [CAN8341321.1]
  DRASAL3EN1_LOCUS8981 [CAN8309545.1]
  DRASAL3EN1_LOCUS713 [CAN8276853.1]
  DRASAL3EN1_LOCUS9410 [CAN8310466.1]
  DRASAL3EN1_LOCUS10323 (fragment) [CAN8314906.1]
  DRASAL3EN1_LOCUS23321 [CAN8353310.1]
  DRASAL3EN1_LOCUS6709 [CAN8299418.1]
  DRASAL3EN2_LOCUS36 [CAN8260847.1]
  DRASAL3EN2_LOCUS7908 (fragment) [CAN8288171.1]
  DRASAL3EN2_LOCUS23 [CAN8260821.1]
  DRASAL3EN1_LOCUS24899 [CAN8354888.1]
  DRASAL3EN2_LOCUS8247 [CAN8288849.1]
  DRASAL3EN1_LOCUS4406 (fragment) [CAN8291657.1]
  DRASAL3EN1_LOCUS5766 [CAN8296378.1]
  DRASAL3EN1_LOCUS18233 (fragment) [CAN8342188.1]
  DRASAL3EN2_LOCUS19685 [CAN8334069.1]
  DRASAL3EN2_LOCUS10049 [CAN8297254.1]
  DRASAL3EN1_LOCUS10133 [CAN8314151.1]
  DRASAL3EN2_LOCUS543 (fragment) [CAN8261861.1]
  DRASAL3EN2_LOCUS5978 [CAN8280188.1]
  DRASAL3EN2_LOCUS7255 [CAN8286588.1]
  DRASAL3EN2_LOCUS6879 (fragment) [CAN8285082.1]
  DRASAL3EN2_LOCUS7988 [CAN8288331.1]
  DRASAL3EN2_LOCUS13931 (fragment) [CAN8312588.1]
  DRASAL3EN1_LOCUS7366 [CAN8303951.1]
  DRASAL3EN2_LOCUS24767 [CAN8350285.1]
  DRASAL3EN2_LOCUS22256 [CAN8342667.1]
  DRASAL3EN2_LOCUS16194 [CAN8321332.1]
  DRASAL3EN1_LOCUS6708 [CAN8299414.1]
  DRASAL3EN1_LOCUS103 [CAN8274415.1]
  DRASAL3EN2_LOCUS7726 [CAN8287807.1]
  DRASAL3EN1_LOCUS24232 [CAN8354221.1]
  DRASAL3EN1_LOCUS5753 (fragment) [CAN8296352.1]
  DRASAL3EN1_LOCUS21178 [CAN8350780.1]
  DRASAL3EN2_LOCUS4253 [CAN8273476.1]
  DRASAL3EN2_LOCUS21186 (fragment) [CAN8339457.1]
  DRASAL3EN2_LOCUS11309 [CAN8301726.1]
  DRASAL3EN1_LOCUS24937 (fragment) [CAN8354926.1]
  DRASAL3EN2_LOCUS6369 [CAN8281479.1]
  DRASAL3EN1_LOCUS7816 [CAN8305756.1]
  DRASAL3EN1_LOCUS24245 [CAN8354234.1]
  DRASAL3EN2_LOCUS15678 [CAN8319268.1]
  DRASAL3EN1_LOCUS3805 (fragment) [CAN8289358.1]
  DRASAL3EN1_LOCUS18928 [CAN8344273.1]
  DRASAL3EN2_LOCUS3035 [CAN8268193.1]
  DRASAL3EN2_LOCUS3034 [CAN8268191.1]
  DRASAL3EN2_LOCUS9993 [CAN8297086.1]
  DRASAL3EN2_LOCUS3429 [CAN8268976.1]
  DRASAL3EN2_LOCUS13384 [CAN8311143.1]
  DRASAL3EN1_LOCUS6250 [CAN8297635.1]
  DRASAL3EN1_LOCUS5752 [CAN8296350.1]
  DRASAL3EN2_LOCUS2001 (fragment) [CAN8265164.1]
  DRASAL3EN2_LOCUS24018 [CAN8348686.1]
  DRASAL3EN1_LOCUS3176 [CAN8284808.1]
  DRASAL3EN2_LOCUS7987 [CAN8288329.1]
  DRASAL3EN1_LOCUS9095 [CAN8309773.1]
  DRASAL3EN1_LOCUS8530 [CAN8308453.1]
  DRASAL3EN1_LOCUS3177 [CAN8284811.1]
  DRASAL3EN2_LOCUS5621 [CAN8278761.1]
  DRASAL3EN1_LOCUS16972 [CAN8338411.1]
  DRASAL3EN2_LOCUS22498 [CAN8343391.1]
  DRASAL3EN1_LOCUS643 (fragment) [CAN8276572.1]
  DRASAL3EN2_LOCUS14819 [CAN8315839.1]
  DRASAL3EN1_LOCUS24233 [CAN8354222.1]
  DRASAL3EN2_LOCUS6878 (fragment) [CAN8285078.1]
  DRASAL3EN1_LOCUS24249 [CAN8354238.1]
  DRASAL3EN1_LOCUS1821 [CAN8281132.1]
  DRASAL3EN2_LOCUS14986 [CAN8316505.1]
  DRASAL3EN2_LOCUS15563 [CAN8318808.1]
  DRASAL3EN2_LOCUS6433 (fragment) [CAN8281671.1]
  DRASAL3EN1_LOCUS24831 [CAN8354820.1]
  DRASAL3EN1_LOCUS3599 (fragment) [CAN8286425.1]
  DRASAL3EN2_LOCUS6579 [CAN8282108.1]
  DRASAL3EN2_LOCUS13930 (fragment) [CAN8312585.1]
  DRASAL3EN2_LOCUS7986 [CAN8288327.1]
  DRASAL3EN1_LOCUS7867 [CAN8305959.1]
  DRASAL3EN2_LOCUS14388 (fragment) [CAN8314112.1]
  DRASAL3EN1_LOCUS10081 [CAN8313941.1]
  DRASAL3EN1_LOCUS5783 [CAN8296412.1]
  DRASAL3EN1_LOCUS11316 [CAN8318886.1]
  DRASAL3EN1_LOCUS2109 (fragment) [CAN8281998.1]
  DRASAL3EN2_LOCUS11210 [CAN8301430.1]
GT1
  DRASAL3EN1_LOCUS16391 [CAN8336380.1]
  DRASAL3EN1_LOCUS18469 (fragment) [CAN8342896.1]
  DRASAL3EN1_LOCUS24226 [CAN8354215.1]
  DRASAL3EN2_LOCUS20919 [CAN8338653.1]
  DRASAL3EN2_LOCUS12183 [CAN8305000.1]
  DRASAL3EN2_LOCUS18247 (fragment) [CAN8329752.1]
  DRASAL3EN2_LOCUS1300 [CAN8263375.1]
  DRASAL3EN2_LOCUS1922 [CAN8264927.1]
  DRASAL3EN1_LOCUS8361 [CAN8307934.1]
  DRASAL3EN1_LOCUS14168 (fragment) [CAN8330066.1]
  DRASAL3EN2_LOCUS8424 [CAN8289236.1]
  DRASAL3EN2_LOCUS6874 [CAN8285062.1]
  DRASAL3EN1_LOCUS6510 [CAN8298620.1]
  DRASAL3EN1_LOCUS90 [CAN8274363.1]
  DRASAL3EN2_LOCUS16766 [CAN8325188.1]
  DRASAL3EN2_LOCUS1686 [CAN8264218.1]
  DRASAL3EN2_LOCUS23075 [CAN8345060.1]
  DRASAL3EN1_LOCUS5758 [CAN8296362.1]
  DRASAL3EN2_LOCUS24017 (fragment) [CAN8348684.1]
  DRASAL3EN2_LOCUS3449 [CAN8269016.1]
  DRASAL3EN2_LOCUS10241 (fragment) [CAN8297845.1]
  DRASAL3EN1_LOCUS24247 [CAN8354236.1]
  DRASAL3EN2_LOCUS20903 [CAN8338605.1]
  DRASAL3EN1_LOCUS4405 [CAN8291653.1]
  DRASAL3EN2_LOCUS24012 [CAN8348674.1]
  DRASAL3EN2_LOCUS8898 [CAN8290996.1]
  DRASAL3EN1_LOCUS6986 (fragment) [CAN8302428.1]
  DRASAL3EN2_LOCUS24810 (fragment) [CAN8350371.1]
  DRASAL3EN1_LOCUS8841 [CAN8309265.1]
  DRASAL3EN2_LOCUS9012 [CAN8291450.1]
  DRASAL3EN1_LOCUS19599 [CAN8345837.1]
  DRASAL3EN2_LOCUS5620 [CAN8278757.1]
  DRASAL3EN2_LOCUS6578 [CAN8282105.1]
  DRASAL3EN2_LOCUS24019 [CAN8348688.1]
  DRASAL3EN2_LOCUS7727 [CAN8287809.1]
  DRASAL3EN2_LOCUS18248 [CAN8329755.1]
  DRASAL3EN2_LOCUS2219 [CAN8265818.1]
  DRASAL3EN2_LOCUS23702 (fragment) [CAN8346358.1]
  DRASAL3EN1_LOCUS24234 [CAN8354223.1]
  DRASAL3EN1_LOCUS1068 (fragment) [CAN8278270.1]
  DRASAL3EN1_LOCUS14615 [CAN8331404.1]
  DRASAL3EN1_LOCUS15895 [CAN8335243.1]
  DRASAL3EN1_LOCUS3582 [CAN8286360.1]
  DRASAL3EN1_LOCUS24832 [CAN8354821.1]
  DRASAL3EN1_LOCUS171 [CAN8274690.1]
  DRASAL3EN2_LOCUS10050 [CAN8297257.1]
  DRASAL3EN1_LOCUS5913 (fragment) [CAN8296672.1]
  DRASAL3EN1_LOCUS18471 (fragment) [CAN8342902.1]
  DRASAL3EN1_LOCUS24228 [CAN8354217.1]
  DRASAL3EN1_LOCUS5773 [CAN8296392.1]
  DRASAL3EN2_LOCUS8752 [CAN8290410.1]
  DRASAL3EN2_LOCUS7681 [CAN8287717.1]
  DRASAL3EN1_LOCUS12289 [CAN8322580.1]
  DRASAL3EN1_LOCUS17799 [CAN8340888.1]
  DRASAL3EN2_LOCUS5590 [CAN8278637.1]
  DRASAL3EN1_LOCUS23925 [CAN8353914.1]
  DRASAL3EN1_LOCUS22497 [CAN8352486.1]
  DRASAL3EN1_LOCUS15782 [CAN8334905.1]
  DRASAL3EN1_LOCUS7817 [CAN8305760.1]
  DRASAL3EN1_LOCUS18234 (fragment) [CAN8342191.1]
  DRASAL3EN1_LOCUS6251 [CAN8297638.1]
  DRASAL3EN2_LOCUS21988 [CAN8341864.1]
  DRASAL3EN2_LOCUS18016 (fragment) [CAN8329059.1]
  DRASAL3EN2_LOCUS542 [CAN8261859.1]
  DRASAL3EN1_LOCUS6252 (fragment) [CAN8297641.1]
  DRASAL3EN1_LOCUS18470 [CAN8342899.1]
  DRASAL3EN2_LOCUS24808 (fragment) [CAN8350367.1]
  DRASAL3EN2_LOCUS9324 [CAN8292701.1]
  DRASAL3EN2_LOCUS24765 (fragment) [CAN8350281.1]
GT1+GT1
  DRASAL3EN2_LOCUS7907 (fragment) [CAN8288169.1]
  DRASAL3EN1_LOCUS1819 (fragment) [CAN8281126.1]
  DRASAL3EN1_LOCUS644 [CAN8276576.1]
  DRASAL3EN2_LOCUS24014 [CAN8348678.1]
  DRASAL3EN1_LOCUS22050 (fragment) [CAN8352039.1]
  DRASAL3EN2_LOCUS6435 (fragment) [CAN8281677.1]
  DRASAL3EN2_LOCUS7906 [CAN8288167.1]
  DRASAL3EN2_LOCUS21810 [CAN8341327.1]
GT1+GT1+GT1
  DRASAL3EN1_LOCUS6573 (fragment) [CAN8298870.1]
GT2
  DRASAL3EN2_LOCUS779 [CAN8262333.1]
  DRASAL3EN2_LOCUS5127 (fragment) [CAN8276788.1]
  DRASAL3EN1_LOCUS9896 [CAN8311776.1]
  DRASAL3EN1_LOCUS10415 [CAN8315275.1]
  DRASAL3EN2_LOCUS20727 [CAN8338077.1]
  DRASAL3EN1_LOCUS18945 [CAN8344324.1]
  DRASAL3EN2_LOCUS6757 [CAN8282642.1]
  DRASAL3EN2_LOCUS13538 [CAN8311606.1]
  DRASAL3EN1_LOCUS17061 [CAN8338679.1]
  DRASAL3EN1_LOCUS7619 [CAN8304965.1]
  DRASAL3EN2_LOCUS20893 [CAN8338575.1]
  DRASAL3EN2_LOCUS20659 [CAN8337874.1]
  DRASAL3EN1_LOCUS23880 [CAN8353869.1]
  DRASAL3EN1_LOCUS12499 [CAN8323000.1]
  DRASAL3EN2_LOCUS24683 (fragment) [CAN8350117.1]
  DRASAL3EN2_LOCUS18498 [CAN8330507.1]
  DRASAL3EN2_LOCUS14971 [CAN8316445.1]
  DRASAL3EN2_LOCUS10981 [CAN8300742.1]
  DRASAL3EN1_LOCUS3118 [CAN8284633.1]
  DRASAL3EN1_LOCUS18124 [CAN8341860.1]
  DRASAL3EN1_LOCUS23963 [CAN8353952.1]
  DRASAL3EN2_LOCUS16861 [CAN8325461.1]
  DRASAL3EN1_LOCUS20991 [CAN8350406.1]
  DRASAL3EN1_LOCUS4435 [CAN8291770.1]
  DRASAL3EN1_LOCUS18717 [CAN8343641.1]
  DRASAL3EN1_LOCUS15081 [CAN8332799.1]
  DRASAL3EN1_LOCUS887 [CAN8277549.1]
  DRASAL3EN1_LOCUS23652 [CAN8353641.1]
  DRASAL3EN1_LOCUS8203 (fragment) [CAN8307306.1]
  DRASAL3EN1_LOCUS14895 [CAN8332244.1]
  DRASAL3EN1_LOCUS4377 [CAN8291541.1]
  DRASAL3EN2_LOCUS24682 (fragment) [CAN8350115.1]
  DRASAL3EN1_LOCUS4150 [CAN8290637.1]
  DRASAL3EN1_LOCUS19775 (fragment) [CAN8346189.1]
  DRASAL3EN2_LOCUS9761 [CAN8294451.1]
  DRASAL3EN2_LOCUS15630 [CAN8319076.1]
  DRASAL3EN1_LOCUS12474 [CAN8322950.1]
  DRASAL3EN1_LOCUS18622 [CAN8343356.1]
  DRASAL3EN2_LOCUS9781 [CAN8294531.1]
  DRASAL3EN1_LOCUS5305 (fragment) [CAN8295176.1]
  DRASAL3EN2_LOCUS12385 [CAN8305809.1]
  DRASAL3EN2_LOCUS3999 [CAN8272715.1]
  DRASAL3EN1_LOCUS24963 [CAN8354952.1]
  DRASAL3EN2_LOCUS8983 [CAN8291334.1]
  DRASAL3EN1_LOCUS14298 [CAN8330454.1]
  DRASAL3EN1_LOCUS22904 [CAN8352893.1]
  DRASAL3EN2_LOCUS12364 [CAN8305725.1]
  DRASAL3EN1_LOCUS12476 [CAN8322954.1]
  DRASAL3EN2_LOCUS13271 [CAN8310804.1]
  DRASAL3EN1_LOCUS21153 [CAN8350730.1]
  DRASAL3EN1_LOCUS13701 [CAN8328602.1]
  DRASAL3EN1_LOCUS22903 [CAN8352892.1]
  DRASAL3EN2_LOCUS17522 [CAN8327153.1]
  DRASAL3EN1_LOCUS6882 [CAN8300115.1]
  DRASAL3EN1_LOCUS15204 [CAN8333169.1]
  DRASAL3EN2_LOCUS23421 [CAN8345752.1]
  DRASAL3EN2_LOCUS23742 [CAN8346478.1]
  DRASAL3EN2_LOCUS17906 [CAN8328687.1]
  DRASAL3EN2_LOCUS12362 [CAN8305717.1]
  DRASAL3EN2_LOCUS2979 [CAN8268083.1]
  DRASAL3EN2_LOCUS10326 [CAN8298185.1]
  DRASAL3EN2_LOCUS14847 [CAN8315951.1]
  DRASAL3EN1_LOCUS8201 [CAN8307298.1]
  DRASAL3EN1_LOCUS14295 [CAN8330445.1]
  DRASAL3EN2_LOCUS24839 [CAN8350429.1]
  DRASAL3EN2_LOCUS4228 [CAN8273401.1]
  DRASAL3EN2_LOCUS179 [CAN8261133.1]
  DRASAL3EN2_LOCUS12384 [CAN8305805.1]
  DRASAL3EN2_LOCUS14667 [CAN8315229.1]
  DRASAL3EN2_LOCUS19512 (fragment) [CAN8333550.1]
  DRASAL3EN1_LOCUS9861 [CAN8311671.1]
  DRASAL3EN2_LOCUS19473 [CAN8333434.1]
  DRASAL3EN2_LOCUS19131 [CAN8332407.1]
  DRASAL3EN2_LOCUS23870 [CAN8348390.1]
  DRASAL3EN2_LOCUS18740 [CAN8331235.1]
  DRASAL3EN2_LOCUS18399 [CAN8330208.1]
  DRASAL3EN1_LOCUS20924 [CAN8350272.1]
  DRASAL3EN1_LOCUS24101 [CAN8354090.1]
  DRASAL3EN2_LOCUS14052 [CAN8312952.1]
  DRASAL3EN1_LOCUS5270 (fragment) [CAN8295071.1]
  DRASAL3EN1_LOCUS18621 (fragment) [CAN8343353.1]
  DRASAL3EN1_LOCUS24812 (fragment) [CAN8354801.1]
  DRASAL3EN2_LOCUS4284 [CAN8273569.1]
  DRASAL3EN1_LOCUS15844 [CAN8335091.1]
  DRASAL3EN1_LOCUS9064 [CAN8309711.1]
  DRASAL3EN2_LOCUS23650 [CAN8346210.1]
  DRASAL3EN1_LOCUS13407 [CAN8327424.1]
  DRASAL3EN1_LOCUS12498 [CAN8322998.1]
  DRASAL3EN2_LOCUS14055 [CAN8312961.1]
  DRASAL3EN1_LOCUS17729 [CAN8340678.1]
  DRASAL3EN1_LOCUS11081 [CAN8317941.1]
  DRASAL3EN1_LOCUS253 [CAN8275014.1]
  DRASAL3EN1_LOCUS19665 [CAN8345969.1]
GT2+GT2
  DRASAL3EN2_LOCUS22662 [CAN8343882.1]
  DRASAL3EN1_LOCUS24813 [CAN8354802.1]
GT2+GT2+GT2
  DRASAL3EN2_LOCUS12771 [CAN8307351.1]
GT4
  DRASAL3EN2_LOCUS7566 [CAN8287487.1]
  DRASAL3EN2_LOCUS12820 [CAN8307547.1]
  DRASAL3EN2_LOCUS2894 [CAN8267832.1]
  DRASAL3EN1_LOCUS4271 [CAN8291123.1]
  DRASAL3EN2_LOCUS7558 [CAN8287471.1]
  DRASAL3EN1_LOCUS7701 [CAN8305296.1]
  DRASAL3EN1_LOCUS20761 [CAN8349946.1]
  DRASAL3EN1_LOCUS16289 [CAN8336234.1]
  DRASAL3EN1_LOCUS15797 [CAN8334950.1]
  DRASAL3EN2_LOCUS4008 [CAN8272742.1]
  DRASAL3EN2_LOCUS16089 (fragment) [CAN8320915.1]
  DRASAL3EN1_LOCUS20382 [CAN8347497.1]
  DRASAL3EN2_LOCUS20224 [CAN8335682.1]
  DRASAL3EN1_LOCUS20467 [CAN8347675.1]
  DRASAL3EN1_LOCUS3384 [CAN8285569.1]
  DRASAL3EN2_LOCUS1830 [CAN8264652.1]
  DRASAL3EN2_LOCUS6282 [CAN8281218.1]
  DRASAL3EN1_LOCUS13607 [CAN8328226.1]
  DRASAL3EN2_LOCUS11215 [CAN8301445.1]
  DRASAL3EN1_LOCUS1956 [CAN8281538.1]
  DRASAL3EN2_LOCUS20146 [CAN8335448.1]
  DRASAL3EN1_LOCUS23217 [CAN8353206.1]
  DRASAL3EN1_LOCUS7708 [CAN8305324.1]
  DRASAL3EN1_LOCUS11321 [CAN8318906.1]
  DRASAL3EN1_LOCUS6152 [CAN8297342.1]
  DRASAL3EN2_LOCUS6019 [CAN8280349.1]
  DRASAL3EN2_LOCUS22978 [CAN8344830.1]
  DRASAL3EN2_LOCUS15578 [CAN8318868.1]
  DRASAL3EN2_LOCUS22371 [CAN8343011.1]
  DRASAL3EN1_LOCUS1544 [CAN8280178.1]
  DRASAL3EN1_LOCUS12931 [CAN8324118.1]
  DRASAL3EN1_LOCUS6421 [CAN8298265.1]
  DRASAL3EN2_LOCUS530 [CAN8261835.1]
  DRASAL3EN2_LOCUS4120 [CAN8273078.1]
  DRASAL3EN1_LOCUS12613 [CAN8323228.1]
  DRASAL3EN1_LOCUS25186 (fragment) [CAN8355175.1]
  DRASAL3EN2_LOCUS7141 [CAN8286131.1]
  DRASAL3EN2_LOCUS25074 [CAN8350899.1]
  DRASAL3EN1_LOCUS14761 [CAN8331842.1]
  DRASAL3EN2_LOCUS1389 [CAN8263553.1]
  DRASAL3EN2_LOCUS20491 [CAN8337506.1]
  DRASAL3EN1_LOCUS4159 [CAN8290673.1]
  DRASAL3EN2_LOCUS9055 [CAN8291624.1]
  DRASAL3EN1_LOCUS18060 [CAN8341669.1]
  DRASAL3EN1_LOCUS7248 [CAN8303479.1]
  DRASAL3EN1_LOCUS22613 [CAN8352602.1]
  DRASAL3EN2_LOCUS12501 [CAN8306272.1]
  DRASAL3EN2_LOCUS16087 [CAN8320907.1]
  DRASAL3EN2_LOCUS3234 [CAN8268585.1]
  DRASAL3EN2_LOCUS14536 [CAN8314705.1]
  DRASAL3EN1_LOCUS3023 [CAN8284349.1]
  DRASAL3EN1_LOCUS25188 [CAN8355177.1]
  DRASAL3EN2_LOCUS25072 (fragment) [CAN8350895.1]
  DRASAL3EN1_LOCUS631 [CAN8276524.1]
  DRASAL3EN2_LOCUS17841 [CAN8328426.1]
  DRASAL3EN1_LOCUS16290 (fragment) [CAN8336236.1]

Together, these records describe Astragalus alpinus var. arcticus (part 2 of 4).